# Nitrogen metabolism - Pseudomonas paraeruginosa PA7
KEGG pathway pap00910
Organism: Pseudomonas paraeruginosa PA7 (Prokaryotes > Bacteria > other Gammaproteobacteria > Pseudomonas)
Projected from a reference pathway through KEGG orthologs, so not all of it need apply to this organism.
Class: Metabolism > Energy metabolism

The biological process of the nitrogen cycle is a complex interplay among different microorganisms catalyzing different reactions, where nitrogen is found in various oxidation states ranging from +5 in nitrate to -3 in ammonia. The core nitrogen cycle involves four reduction pathways and two oxidation pathways. Nitrogen fixation is the process of reducing atmospheric molecular nitrogen to ammonia, a biologically useful reduced form incorporated into amino acids and other vital compounds. The ability of fixing atmospheric nitrogen by the nitrogenase enzyme complex is present in restricted prokaryotes (diazotrophs). The other reduction pathways are assimilatory nitrate reduction and dissimilatory nitrate reduction both for conversion to ammonia, and denitrification. Denitrification is a respiration in which nitrate or nitrite is reduced as a terminal electron acceptor under low oxygen or anoxic conditions, producing gaseous nitrogen compounds (N2, NO and N2O) to the atmosphere. The two oxidation pathways are nitrification and anaerobic ammonium oxidation (anammox). Nitrification is the oxidation of ammonia (NH3) with oxygen into nitrite followed by the oxidation of nitrite into nitrate. The first step is performed by ammonia-oxidizing microorganisms (e.g., Nitrosomonas and Nitrosococcus) and the second step by nitrite-oxidizing microorganisms (e.g., Nitrobacter). Anammox is a biochemical process of oxidizing ammonium (NH4+) into dinitrogen gas (N2) using nitrite as an electron acceptor. It occurs in the anammoxosome, a membrane bound compartment inside the cytoplasm, of anammox bacteria (e.g., Planctomycetes).

Denitrification, nitrate => nitrogen (module M00529, complete in this genome):
1. Nitrate <=> Nitrite. Nitrite + Acceptor + H2O <=> Nitrate + Reduced acceptor (R00798, EC 1.7.99.-). Catalysed by nitrate reductase / nitrite oxidoreductase, alpha subunit: PSPA7_1234; nitrate reductase / nitrite oxidoreductase, beta subunit: narH (PSPA7_1235); assimilatory nitrate reductase catalytic subunit: PSPA7_3527; nitrate reductase gamma subunit: narI (PSPA7_1237); nitrate reductase (cytochrome): napA (PSPA7_4205); nitrate reductase (cytochrome), electron transfer subunit: napB (PSPA7_4206).
Alternative to step 1: Nitrate => Nitrite. 2 Ferrocytochrome + Nitrate <=> 2 Ferricytochrome + Nitrite + H2O (R03071, EC 1.9.6.1). Catalysed by nitrate reductase (cytochrome): napA.
2. Nitrite => Nitric oxide. Nitric oxide + H2O + Ferricytochrome c <=> Nitrite + Ferrocytochrome c + H+ (R00783, EC 1.7.2.1). Catalysed by nitrite reductase (NO-forming) / hydroxylamine reductase: nirS (PSPA7_0620), PSPA7_3029. Alternatively: Nitric oxide + H2O + Oxidized azurin <=> Nitrite + Reduced azurin + H+ (R00785, EC 1.7.2.1). Catalysed by nitrite reductase (NO-forming) / hydroxylamine reductase: nirS, PSPA7_3029.
3. Nitric oxide => Nitrous oxide. 2 Nitric oxide + 2 Ferrocytochrome c + 2 H+ <=> Nitrous oxide + 2 Ferricytochrome c + H2O (R00294, EC 1.7.2.5). Catalysed by nitric oxide reductase subunit C: norC (PSPA7_0624); nitric oxide reductase subunit B: norB (PSPA7_0625).
4. Nitrous oxide => Nitrogen. Nitrogen + 2 Ferricytochrome c + H2O <=> Nitrous oxide + 2 Ferrocytochrome c + 2 H+ (R02804, EC 1.7.2.4). Catalysed by nitrous-oxide reductase: nosZ (PSPA7_1738).

Assimilatory nitrate reduction, nitrate => ammonia (module M00531, complete in this genome):
1. Nitrate <=> Nitrite. Reaction R00798 (PSPA7_1234, narH, PSPA7_3527, narI, napA, napB), as in step 1 of module M00529.
2. Nitrite => Ammonia. Ammonia + 3 NAD+ + 2 H2O <=> Nitrite + 3 NADH + 3 H+ (R00787, EC 1.7.1.4). Catalysed by nitrite reductase [NAD(P)H] small subunit: nirD (PSPA7_3526); nitrite reductase [NAD(P)H] large subunit: nirB (PSPA7_3525). Alternatively: Ammonia + 3 NADP+ + 2 H2O <=> Nitrite + 3 NADPH + 3 H+ (R00789, EC 1.7.1.4). Catalysed by nitrite reductase [NAD(P)H] small subunit: nirD; nitrite reductase [NAD(P)H] large subunit: nirB.

Further reactions:
Nitrate => Nitrite. Nitrate + Hydroquinone <=> Nitrite + Quinone + H2O (R09497, EC 1.7.5.1). Catalysed by nitrate reductase / nitrite oxidoreductase, alpha subunit: PSPA7_1234; nitrate reductase / nitrite oxidoreductase, beta subunit: narH; nitrate reductase gamma subunit: narI.
Hydroxylamine => Ammonia. Ammonia + NAD+ + H2O <=> Hydroxylamine + NADH + H+ (R00143, EC 1.7.99.1). Catalysed by nitrite reductase (NO-forming) / hydroxylamine reductase: nirS, PSPA7_3029.

Other genes on the map:
narK1 (PSPA7_1232): nitrite extrusion protein 1 [K02575]
narK2 (PSPA7_1233): nitrite extrusion protein 2 [K02575]
nasA (PSPA7_3522): nitrate transporter [K02575]

Modules complete in this genome:
Denitrification, nitrate => nitrogen (M00529)
Assimilatory nitrate reduction, nitrate => ammonia (M00531)
